A KEGG organism pathway
Organism: Brachybacterium kimchii (Prokaryotes > Bacteria > Actinomycetota > Brachybacterium)
The steps and any description are KEGG's general ones. This genome's genes are matched to them by orthology.

## Reactions
  Acetyl-CoA => Malonyl-CoA. ATP + Acetyl-CoA + HCO3- <=> ADP + Orthophosphate + Malonyl-CoA (R00742, EC 6.4.1.2). Catalysed by acetyl-CoA/propionyl-CoA/long-chain acyl-CoA carboxylase, biotin carboxylase, biotin carboxyl carrier protein: M4486_01400.
  Malonyl-CoA + Acyl-carrier protein => Malonyl-[acyl-carrier protein]. Malonyl-CoA + Acyl-carrier protein <=> CoA + Malonyl-[acyl-carrier protein] (R01626, EC 2.3.1.39). Catalysed by [acyl-carrier-protein] S-malonyltransferase: M4486_04835.
  Very-long-chain acyl-CoA => Very-long-chain alpha-carboxyacyl-CoA. ATP + Very-long-chain acyl-CoA + HCO3- <=> ADP + Orthophosphate + Very-long-chain alpha-carboxyacyl-CoA (R13256, EC 6.4.1.-). Catalysed by acetyl-CoA/propionyl-CoA/long-chain acyl-CoA carboxylase, biotin carboxylase, biotin carboxyl carrier protein: M4486_01400; propionyl-CoA/long-chain acyl-CoA carboxylase carboxyl transferase subunit: M4486_01420.
  Apo-[acyl-carrier protein] => Acyl-carrier protein. CoA + Apo-[acyl-carrier protein] <=> Adenosine 3',5'-bisphosphate + Acyl-carrier protein (R01625, EC 2.7.8.7). Catalysed by holo-[acyl-carrier protein] synthase: M4486_00380.

## Other genes on the map
  M4486_04825: acyl carrier protein [K02078]

This pathway is Mycolic acid biosynthesis - Brachybacterium kimchii.
KEGG pathway bki00074
Class: Metabolism > Lipid metabolism

Mycolic acids are alpha-alkyl, beta-hydroxy long-chain fatty acids, which are essential components of the cell walls of mycobacteria and related bacteria such as Nocardia and Rhodococcus. The structures of mycolic acids are composed of a meromycolic chain and an alpha-branch. Functional groups and carbon chain lengths vary depending on the genus, species and strain levels of bacteria. Corynebacteria also synthesize mycolic acids, called corynomycolic acids, which are shorter and less modified than mycobacterial mycolic acids. In mycobacteria, the biosynthetic pathway starts with de novo synthesis and elongation of fatty acids by FAS I and FAS II, respectively. FAS II products undergo further elongation, desaturation and modification to produce meromycolic acids, while carboxylation of very-long-chain acyl-CoA further elongated by FAS I yields carboxyacyl-CoA (alpha-branch). Mycolic beta-ketoester formed by condensation of the activated meromycolic chain and the carboxylated acyl chain, upon reduction, leads to the mature mycolate, TMM (trehalose monomycolate). Mycolyltransferase (Ag85) then catalyzes the transfer of a mycolate from TMM to the cell wall arabinogalactan and to other TMMs to form mAGP and TDM (trehalose dimycolate), respectively.
